Organism: Cloacibacterium normanense. Proteins placed by automatic annotation (unreviewed entries).

Member: 3-deoxy-8-phosphooctulonate synthase (EC 2.5.1.55). Genes: kdsA (BHF72_2266, A0A1E5UES3)
  D-arabinose 5-phosphate + phosphoenolpyruvate + H2O = 3-deoxy-alpha-D-manno-2-octulosonate-8-phosphate + phosphate [RHEA:14053]

Pathway: lipopolysaccharide biosynthesis (bacterial outer membrane biogenesis) in Cloacibacterium normanense.
